Pentose and glucuronate interconversions in Enterobacter quasimori
Subsystem of 2838947.3 (emmamglass/ProbioticsAndWomensHealth), a genome-scale metabolic model of Enterobacter quasimori. It holds 32 reactions and 39 genes.
The model file names no subsystems; reactions are grouped by the subsystem or pathway that their identifiers have in BiGG, VMH, KEGG or MetaCyc, so a group may be only a fragment of its pathway.
Gene identifiers with a prefix, such as ecln:ECNIH4_19300, appear to be sequence matches in KEGG and can belong to other species.

- alpha-D-Ribulose + ATP <=> D-Ribulose5-phosphate + ADP + H+ in the cytosol. ATP:D-ribulose 5-phosphotransferase (EC 2.7.1.16), encoded by ecln:ECNIH4_19300.
- D-Mannonate => 2-keto-3-deoxygluconate + H2O in the cytosol. D-mannonate hydro-lyase (EC 4.2.1.8), encoded by ebg:FAI37_19050 or csz:CSSP291_08550 or enx:NI40_015170.
- NAD + 2-keto-3-deoxygluconate <=> 2,5-Diketo-3-deoxy-D-gluconate + NADH + H+ in the cytosol. 2-Dehydro-3-deoxy-D-gluconate:NAD+ 5-oxidoreductase (EC 1.1.1.125, 1.1.1.127), encoded by ecle:ECNIH2_09725 or ecle:ECNIH2_18585 or mee:DA075_11280.
- 5-Dehydro-4-deoxy-D-glucuronate <=> 2,5-Diketo-3-deoxy-D-gluconate in the cytosol. 5-Dehydro-4-deoxy-D-glucuronate ketol-isomerase (EC 5.3.1.17), encoded by ecle:ECNIH2_18590.
- D-Altronate + NAD <=> D-Tagaturonate + NADH + H+ in the cytosol. D-Altronate:NAD+ 3-oxidoreductase (EC 1.1.1.58), encoded by eas:Entas_2160 or sbu:SpiBuddy_3010.
- galacturonate <=> D-Tagaturonate in the cytosol. D-Galacturonate aldose-ketose-isomerase (EC 5.3.1.12), encoded by ebg:FAI37_09750.
- beta-D-Xylose + NADP <=> D-Xylonolactone + NADPH + H+ in the cytosol. D-xylose:NADP+ 1-oxidoreductase (EC 1.1.1.179), encoded by saca:FFV09_20215.
- NAD + beta-D-Xylose <=> NADH + H+ + D-Xylonolactone in the cytosol. D-xylose:NAD+ 1-oxidoreductase (EC 1.1.1.121), encoded by saca:FFV09_20215.
- D-Mannonate + NAD <=> D-Fructuronate + NADH + H+ in the cytosol. D-Mannonate:NAD+ 5-oxidoreductase (EC 1.1.1.57), encoded by enc:ECL_02178 or kox:KOX_25840.
- beta-D-Glucuronic acid <=> D-Fructuronate in the cytosol. D-glucuronate aldose-ketose-isomerase (EC 5.3.1.12), encoded by ebg:FAI37_09750.
- Xylitol + NAD <=> NADH + H+ + D-Lyxulose in the cytosol. 2,3-cis-polyol(DPN) dehydrogenase (C3-5) (EC 1.1.1.9), encoded by lpil:LIP_2200.
- D-Lyxulose <=> alpha-D-Lyxose in the cytosol. D-Lyxose aldose-ketose-isomerase (EC 5.3.1.15), encoded by ern:BFV67_01680.
- ATP + D-Lyxulose <=> ADP + H+ + D-Xylulose5-phosphate in the cytosol. Xylulokinase (EC 2.7.1.17), encoded by enc:ECL_00202 or ruk:A4V00_08520.
- L-ribulose-5-phosphate <=> D-Xylulose5-phosphate in the cytosol. L-ribulose-5-phosphate 4-epimerase (EC 5.1.3.4), encoded by ebg:FAI37_04415 or eclg:EC036_06870 or lni:CWR52_11790.
- alpha-D-Xylose <=> D-Lyxulose in the cytosol. D-xylose aldose-ketose-isomerase (EC 5.3.1.5), encoded by enc:ECL_00201.
- D-Lyxitol + NAD <=> NADH + H+ + D-Lyxulose in the cytosol. D-arabinitol:NAD 4-oxidoreductase (EC 1.1.1.11), encoded by psts:E05_23030.
- 2,5-Dioxopentanoate + H2O + NADP <=> NADPH + 2-Oxoglutarate + 2 H+ in the cytosol. 2,5-dioxopentanoate:NADP+ 5-oxidoreductase (EC 1.2.1.26, 1.2.1.3), encoded by lni:CWR52_09385.
- L-Lyxulose + ATP <=> L-Xylulose 1-phosphate + ADP + H+ in the cytosol. Atp:L-Xylulose 1-Phosphotransferase (EC 2.7.1.5), encoded by ebg:FAI37_07175.
- L-Xylulose 1-phosphate <=> Glycolaldehyde + Glycerone-phosphate in the cytosol. L-Xylulose 1-Phosphate Glycolaldehyde-Lyase (Glycerone-Phosphate-Forming) (EC 4.1.2.19), encoded by ecly:LI62_24430.
- 2-Dehydro-3-deoxy-D-xylonate <=> Pyruvate + Glycolaldehyde in the cytosol. 2-Dehydro-3-Deoxy-D-Pentonate Glycolaldehyde-Lyase (Pyruvate-Forming) (EC 4.1.2.28), encoded by exf:BFV63_02530.
- alpha-L-Arabinose <=> L-Ribulose in the cytosol. L-Arabinose aldose-ketose-isomerase (EC 5.3.1.4), encoded by echg:FY206_04145.
- L-Ribulose + ATP <=> L-ribulose-5-phosphate + ADP + H+ in the cytosol. ATP:L-ribulose 5-phosphotransferase (EC 2.7.1.16), encoded by ecln:ECNIH4_19300.
- L-ribulose-5-phosphate <=> L-Xylulose 5-phosphate in the cytosol. Ribulose Phosphate 3 Epimerase (EC 5.-.-.-, 5.1.3.1, 5.1.3.22), encoded by ecls:LI67_003230 or echg:FY206_00850.
- L-Lyxulose + ATP <=> L-Xylulose 5-phosphate + ADP + H+ in the cytosol. ATP:L-xylulose 5-phosphotransferase (EC 2.7.1.53), encoded by lni:CWR52_11775.
- D-Altronate => H2O + 2-keto-3-deoxygluconate in the cytosol. D-Altronate Hydro-Lyase (2-Dehydro-3-Deoxy-D-Gluconate-Forming) (EC 4.2.1.7), encoded by eclz:LI64_18715.
- UTP + Glucose-1-phosphate <=> PPi + UDP-glucose in the cytosol. GALU (EC 2.7.7.9), encoded by echg:FY206_16205 or eau:DI57_06330.
- D-Xylonate => 2-Dehydro-3-deoxy-D-xylonate + H2O in the cytosol. D-Xylonate hydro-lyase (EC 4.2.1.82), encoded by eclx:LI66_02545.
- 3-Dehydro-L-gulonate + ATP <=> ADP + H+ + 3-keto-L-gulonate-6-phosphate in the cytosol. ATP:3-dehydro-L-gulonate 6-phosphotransferase (EC 2.7.1.53), encoded by lni:CWR52_11775.
- 3-keto-L-gulonate-6-phosphate + H+ => L-Xylulose 5-phosphate + CO2 in the cytosol. 3-dehydro-L-gulonate-6-phosphate carboxy-lyase (EC 4.1.1.85), encoded by lni:CWR52_11780 or elg:BH714_16640.
- 4-(4-Deoxy-alpha-D-gluc-4-enuronosyl)-D-galacturonate => 2 5-Dehydro-4-deoxy-D-glucuronate in the cytosol. 4-(4-Deoxy-Alpha-D-Galact-4-Enuronosyl)-D-Galacturonate Lyase (EC 4.2.2.6), encoded by eas:Entas_3547.
- NAD + 3-Dehydro-L-gulonate <=> 2,3-Dioxo-L-gulonate + NADH + H+ in the cytosol. 3-Dehydro-L-gulonate:NAD+ 2-oxidoreductase (EC 1.1.1.130), encoded by lni:CWR52_11755.
- NADP + 3-Dehydro-L-gulonate <=> NADPH + H+ + 2,3-Dioxo-L-gulonate in the cytosol. 3-Dehydro-L-gulonate:NADP+ 2-oxidoreductase (EC 1.1.1.130), encoded by lni:CWR52_11755.